Thymidylate biosynthesis in SAR92 clade bacterium H455

Genome GCA_024802545.1 (Gammaproteobacteria); 4 of 7 orthologous groups present.

- Dcd, dCTP deaminase (COG0717; EC 3.5.4.13): NYF23_12085 (UVW34738.1, 188 aa)
- Dut2, Dimeric dUTPase (COG4508; EC 3.6.1.23): NYF23_08155 (UVW34009.1, 207 aa)
- ThyA, Thymidylate synthase (COG0207; EC 2.1.1.45): NYF23_01485 (UVW35293.1, 301 aa)
- Tmk, Thymidylate kinase (COG0125; EC 2.7.4.9): NYF23_08180 (UVW34014.1, 208 aa)
Not found in this genome: NrdD (COG1328), Dut (COG0756), ThyX (COG1351)
